L-proline biosynthesis in Hevea brasiliensis

Class: Amino-acid biosynthesis. Proteins placed by automatic annotation (unreviewed entries).

Sub-pathway: L-glutamate 5-semialdehyde from L-glutamate
Step 2 of 2: glutamate-5-semialdehyde dehydrogenase (EC 1.2.1.41); glutamate 5-kinase (EC 2.7.2.11). Genes: GH714_036270 (A0A6A6L7T2), GH714_011484 (A0A6A6N211)
  L-glutamate 5-semialdehyde + phosphate + NADP(+) = L-glutamyl 5-phosphate + NADPH + H(+) [RHEA:19541]
  L-glutamate + ATP = L-glutamyl 5-phosphate + ADP [RHEA:14877]

Sub-pathway: L-glutamate 5-semialdehyde from L-ornithine
Step 1 of 1: ornithine aminotransferase (EC 2.6.1.13). Genes: GH714_005551 (A0A6A6LZ08), GH714_005496 (A0A6A6M0K2), GH714_042062 (A0A6A6MSC9)
  a 2-oxocarboxylate + L-ornithine = L-glutamate 5-semialdehyde + an L-alpha-amino acid [RHEA:13877]

Sub-pathway: L-proline from L-glutamate 5-semialdehyde
Step 1 of 1: pyrroline-5-carboxylate reductase (EC 1.5.1.2). Genes: GH714_036500 (A0A6A6M4E8)
  L-proline + NAD(+) = (S)-1-pyrroline-5-carboxylate + NADH + 2 H(+) [RHEA:14105]
  L-proline + NADP(+) = (S)-1-pyrroline-5-carboxylate + NADPH + 2 H(+) [RHEA:14109]
